Lysine biosynthesis in Gardnerella bretellae
Subsystem of 698961.3 (emmamglass/Gardnerella_Pangenome), a genome-scale metabolic model of Gardnerella bretellae. It holds 4 reactions and 6 genes.
The model file names no subsystems; reactions are grouped by the subsystem or pathway that their identifiers have in BiGG, VMH, KEGG or MetaCyc, so a group may be only a fragment of its pathway.
Gene identifiers with a prefix, such as blo:BL1356, appear to be sequence matches in KEGG and can belong to other species.

1. Udp-N-Acetylmuramoyl-L-Alanyl-D-Glutamate:(L)-Meso-2,6-Diaminoheptanedioate Gamma-Ligase (Adp-Forming), EC 6.3.2.13
   meso-2,6-Diaminopimelate + ATP + UDP-N-acetylmuramoyl-L-alanyl-D-glutamate -> UDP-N-acetylmuramoyl-L-alanyl-D-gamma-glutamyl-meso-2-6-diaminopimelate + ADP + Phosphate + H+  (cytosol)
   Genes: blo:BL1356 or pacd:EGX94_09825

2. UDP-N-acetylmuramoyl-L-alanyl-D-glutamyl-meso-2,6-diaminopimeloyl-D-alanyl-D-alanine synthetase, EC 6.3.2.10, 6.3.2.15
   Ala-Ala + UDP-N-acetylmuramoyl-L-alanyl-D-gamma-glutamyl-meso-2-6-diaminopimelate + ATP <-> UDP-N-acetylmuramoyl-L-alanyl-D-glutamyl-6-carboxy-L-lysyl-D-alanyl- D-alanine + ADP + Phosphate + H+  (cytosol)
   Genes: gva:HMPREF0424_1105 or slac:SKTS_14590

3. Acetyl-L,L-diaminopimelate aminotransferase, EC 2.6.1.-
   N-acetyl-LL-2,6-diaminopimelate + 2-Oxoglutarate <-> L-2-Acetamido-6-oxopimelate + L-Glutamate  (cytosol)
   Genes: sale:EPH95_01990

4. N-Succinyl-LL-2,6-diaminoheptanedioate amidohydrolase, EC 3.5.1.18
   N-Succinyl-L-2,6-diaminopimelate + H2O <-> LL-2,6-Diaminopimelate + Succinate  (cytosol)
   Genes: sor:SOR_1831

Genes: gva:HMPREF0424_1105, slac:SKTS_14590, blo:BL1356, pacd:EGX94_09825, sale:EPH95_01990, sor:SOR_1831